Clusters of the STRING functional association network
Organism: Phaeobacter gallaeciensis DSM 26640
Each line gives the genes, then the name.

GAL_RS07195, GAL_RS07200, GAL_RS07205, GAL_RS07210, GAL_RS12770, GAL_RS12775, GAL_RS12780 -> Sarcosine oxidase activity
GAL_RS04560, glyA, GAL_RS11270, folD, fhs, gcvP, gcvH -> Glycine metabolic process, and One-carbon metabolism
GAL_RS08255, GAL_RS08480, GAL_RS08485, GAL_RS08490, GAL_RS09175, GAL_RS09460, bmt, GAL_RS10090, GAL_RS10095, GAL_RS12870 -> Mixed, incl. MttB-like superfamily, and Cobalamin binding
GAL_RS08480, GAL_RS08485, GAL_RS08490, bmt, GAL_RS10090 -> Cobalamin binding, and FAD-linked oxidoreductase-like
GAL_RS01075, GAL_RS03325, gloB, GAL_RS04350, GAL_RS04950, metZ, GAL_RS06240, GAL_RS06885, cysE, GAL_RS08205, cysS, GAL_RS08880, metAA, GAL_RS09790, GAL_RS13330, thrC, metK, GAL_RS14870, GAL_RS16465, GAL_RS16520, ilvA, ahcY, serB, GAL_RS18085 -> Cysteine and methionine metabolism, and Pyridoxal-phosphate dependent enzyme
GAL_RS01075, GAL_RS03325, metZ, cysE, GAL_RS08205, cysS, GAL_RS08880, metAA, GAL_RS09790, GAL_RS13330, metK, GAL_RS16520, ahcY -> Mixed, incl. Homoserine metabolic process, and Cysteine biosynthetic process from serine
GAL_RS01075, metZ, GAL_RS08880, metAA, GAL_RS13330, ahcY -> Homoserine metabolic process, and Hydrolase activity, acting on ether bonds
gloB, GAL_RS04350, GAL_RS04950, GAL_RS06240, GAL_RS06885, thrC, GAL_RS14870, GAL_RS16465, ilvA, serB, GAL_RS18085 -> Mixed, incl. Pyridoxal-phosphate dependent enzyme, and Methylglyoxal catabolic process
GAL_RS04350, thrC, GAL_RS14870, ilvA, GAL_RS18085 -> Serine/threonine dehydratase, pyridoxal-phosphate-binding site, and Glycolate catabolic process
GAL_RS00090, GAL_RS00475, GAL_RS02440, GAL_RS02715, GAL_RS02720, pxpA, ggt, GAL_RS03450, gshB, GAL_RS03705, GAL_RS04255, proC, GAL_RS04955, gor, pepA, glnA, murI, GAL_RS08950, proA, proB, GAL_RS10100, GAL_RS10410, GAL_RS10740, putA, GAL_RS11385, GAL_RS11395, pepN, GAL_RS12395, GAL_RS12790, GAL_RS13425, GAL_RS13570, GAL_RS14430, GAL_RS15685, GAL_RS16000, GAL_RS16150, GAL_RS16290, GAL_RS16540, GAL_RS16645, pip, GAL_RS17990, gltB, fzlA -> Glutathione metabolism, and Nitrogen metabolism
GAL_RS00090, GAL_RS02715, GAL_RS02720, pxpA, GAL_RS03450, proC, glnA, murI, GAL_RS08950, proA, proB, GAL_RS10410, putA, GAL_RS11385, GAL_RS11395, GAL_RS12395, GAL_RS12790, GAL_RS13570, GAL_RS14430, GAL_RS16150, pip, GAL_RS17990, gltB -> Mixed, incl. Nitrogen metabolism, and Proline metabolic process
GAL_RS03450, proC, glnA, murI, proA, proB, GAL_RS10410, putA, GAL_RS11385, GAL_RS11395, GAL_RS12395, GAL_RS12790, GAL_RS14430, GAL_RS16150, pip, GAL_RS17990, gltB -> Nitrogen metabolism, and Proline metabolic process
GAL_RS03450, glnA, murI, GAL_RS11385, GAL_RS11395, GAL_RS12395, GAL_RS12790, GAL_RS14430, GAL_RS16150, GAL_RS17990, gltB -> Nitrogen metabolism, and D-Glutamine and D-glutamate metabolism
GAL_RS03450, glnA, GAL_RS11385, GAL_RS11395, GAL_RS14430 -> Ammonia ligase activity
proC, proA, proB, GAL_RS10410, putA, pip -> Proline metabolic process, and Alpha/Beta hydrolase fold
GAL_RS00090, GAL_RS02715, GAL_RS02720, pxpA, GAL_RS08950, GAL_RS13570 -> Bacterial transcriptional regulator, and Hydrolase activity, acting on carbon-nitrogen (but not peptide) bonds, in cyclic amides
GAL_RS00475, GAL_RS02440, ggt, gshB, GAL_RS03705, GAL_RS04255, GAL_RS04955, gor, pepA, GAL_RS10100, GAL_RS10740, pepN, GAL_RS13425, GAL_RS15685, GAL_RS16000, GAL_RS16290, GAL_RS16540, GAL_RS16645, fzlA -> Glutathione metabolism
GAL_RS03705, GAL_RS04255, GAL_RS04955, gor, GAL_RS10100, GAL_RS10740, GAL_RS13425, GAL_RS16000, GAL_RS16290, GAL_RS16645, fzlA -> Glutathione metabolism
GAL_RS03705, GAL_RS04955, gor, GAL_RS16000, GAL_RS16290 -> Glutathione transferase activity, and Glutathione S-transferase, N-terminal domain
GAL_RS00475, gshB, pepA, pepN, GAL_RS15685 -> Cytosol aminopeptidase family, catalytic domain, and Glutathione biosynthetic process
GAL_RS00555, GAL_RS01625, GAL_RS01810, GAL_RS02215, GAL_RS02220, GAL_RS02225, GAL_RS02230, glcF, GAL_RS02240, GAL_RS02245, GAL_RS02250, GAL_RS02910, GAL_RS03765, GAL_RS04515, GAL_RS04875, GAL_RS12050, GAL_RS12875 -> Glyoxylate and dicarboxylate metabolism, and Trypsin-like serine protease
GAL_RS00555, GAL_RS01625, GAL_RS01810, GAL_RS02225, GAL_RS02230, glcF, GAL_RS02910, GAL_RS03765, GAL_RS04515, GAL_RS04875, GAL_RS12050, GAL_RS12875 -> Glyoxylate and dicarboxylate metabolism
GAL_RS01810, GAL_RS02225, GAL_RS02230, glcF, GAL_RS02910, GAL_RS03765, GAL_RS04875 -> Mixed, incl. FAD binding domain , and Citrate lyase beta subunit-like
rpmE, rplS, rpsP, rpmH, rpsU, rpmB, rpmG, rpmF, rplT, rpmI, rpmJ, rpsT -> Ribosome
GAL_RS02215, GAL_RS02220, GAL_RS02240, GAL_RS02245, GAL_RS02250 -> Trypsin-like serine protease, and HSP20-like chaperone
GAL_RS18010, serA, GAL_RS18020, GAL_RS18030, GAL_RS18035, GAL_RS18040, GAL_RS18045 -> Mixed, incl. L-serine biosynthetic process, and Response to temperature stimulus
rpmE, rplS, rpsP, rplT, rpmI -> Mixed, incl. L28p-like, and Ribosomal large subunit assembly
GAL_RS00175, GAL_RS01250, GAL_RS01260, GAL_RS01265, fadH, GAL_RS02730, GAL_RS03760, GAL_RS04180, GAL_RS04885, GAL_RS05100, GAL_RS05105, GAL_RS05110, GAL_RS05115, GAL_RS05120, GAL_RS05125, GAL_RS06040, GAL_RS06065, mmsB, GAL_RS07750, GAL_RS07755, mmsA, GAL_RS07970, GAL_RS08015, GAL_RS08925, GAL_RS08945, GAL_RS09265, GAL_RS09340, acuI, GAL_RS09865, acs, GAL_RS10365, GAL_RS10725, GAL_RS10735, GAL_RS10745, GAL_RS10750, prpE, GAL_RS12000, GAL_RS12005, GAL_RS12010, GAL_RS12015, GAL_RS12025, GAL_RS12035, GAL_RS13565, GAL_RS14110, GAL_RS14115, GAL_RS14920, GAL_RS15105, GAL_RS15110, pcaF, GAL_RS15465, phbB, GAL_RS15515, GAL_RS16350, GAL_RS16455, GAL_RS16525, GAL_RS17125, GAL_RS18190 -> Mixed, incl. Valine, leucine and isoleucine degradation, and AMP binding
GAL_RS00175, GAL_RS01250, GAL_RS01260, GAL_RS01265, fadH, GAL_RS02730, GAL_RS03760, GAL_RS04180, GAL_RS04885, GAL_RS06040, GAL_RS06065, mmsB, GAL_RS07750, GAL_RS07755, mmsA, GAL_RS07970, GAL_RS08015, GAL_RS08925, GAL_RS08945, GAL_RS09340, acuI, GAL_RS09865, acs, GAL_RS10725, GAL_RS10735, GAL_RS10745, GAL_RS10750, prpE, GAL_RS12000, GAL_RS12005, GAL_RS12010, GAL_RS12015, GAL_RS12025, GAL_RS12035, GAL_RS13565, GAL_RS14110, GAL_RS14115, GAL_RS14920, GAL_RS15105, GAL_RS15110, pcaF, GAL_RS15465, phbB, GAL_RS15515, GAL_RS16350, GAL_RS16455, GAL_RS16525, GAL_RS17125, GAL_RS18190 -> Valine, leucine and isoleucine degradation, and AMP binding
GAL_RS00175, GAL_RS01250, GAL_RS04885, GAL_RS06040, GAL_RS06065, mmsB, GAL_RS07750, GAL_RS07755, mmsA, GAL_RS08015, GAL_RS08925, GAL_RS08945, GAL_RS09340, acuI, GAL_RS09865, acs, GAL_RS10735, GAL_RS10745, GAL_RS10750, prpE, GAL_RS12000, GAL_RS12005, GAL_RS12010, GAL_RS12015, GAL_RS12025, GAL_RS12035, GAL_RS13565, GAL_RS14110, GAL_RS14115, GAL_RS15105, GAL_RS15110, pcaF, GAL_RS15465, phbB, GAL_RS16350, GAL_RS16455, GAL_RS16525, GAL_RS17125, GAL_RS18190 -> Valine, leucine and isoleucine degradation, and AMP binding
GAL_RS01250, GAL_RS08015, GAL_RS08925, GAL_RS08945, GAL_RS09865, GAL_RS10735, GAL_RS10745, GAL_RS10750, GAL_RS12000, GAL_RS12005, GAL_RS12010, GAL_RS12015, GAL_RS12035, GAL_RS14110, GAL_RS14115, GAL_RS15105, GAL_RS15110, pcaF, GAL_RS15465, phbB, GAL_RS16525, GAL_RS17125, GAL_RS18190 -> Valine, leucine and isoleucine degradation, and NAD+ binding
GAL_RS01250, GAL_RS08015, GAL_RS08925, GAL_RS08945, GAL_RS09865, GAL_RS10735, GAL_RS10745, GAL_RS10750, GAL_RS14110, GAL_RS14115, GAL_RS15105, GAL_RS15110, pcaF, GAL_RS15465, phbB, GAL_RS16525, GAL_RS17125, GAL_RS18190 -> Fatty acid degradation, and Coenzyme A transferase
GAL_RS10735, GAL_RS10745, GAL_RS10750, GAL_RS14110, GAL_RS14115, GAL_RS15105, GAL_RS15110, pcaF, GAL_RS15465, phbB, GAL_RS16525, GAL_RS17125 -> Thiolase, and Coenzyme A transferase
GAL_RS10745, GAL_RS10750, GAL_RS14110, GAL_RS14115, GAL_RS15105, GAL_RS15110, pcaF -> Thiolase, acyl-enzyme intermediate active site, and Coenzyme A transferase
GAL_RS01250, GAL_RS08015, GAL_RS08925, GAL_RS08945, GAL_RS09865, GAL_RS18190 -> Enoyl-CoA hydratase/isomerase, conserved site, and Acyl-CoA dehydrogenase, C-terminal domain
GAL_RS12000, GAL_RS12005, GAL_RS12010, GAL_RS12015, GAL_RS12035 -> propionyl-CoA carboxylase activity, and Ketone body metabolic process
GAL_RS00175, GAL_RS06040, GAL_RS06065, mmsA, GAL_RS09340, acuI, acs, prpE, GAL_RS12025, GAL_RS13565, GAL_RS16350, GAL_RS16455 -> Mixed, incl. Ascorbate and aldarate metabolism, and AMP binding
GAL_RS00175, acs, GAL_RS12025, GAL_RS16350, GAL_RS16455 -> Ascorbate and aldarate metabolism, and AMP binding
GAL_RS01260, GAL_RS01265, fadH, GAL_RS02730, GAL_RS03760, GAL_RS04180, GAL_RS07970, GAL_RS10725, GAL_RS14920, GAL_RS15515 -> Mixed, incl. Protein of unknown function DUF6537, and Fatty acid beta-oxidation, unsaturated, even number
GAL_RS01260, GAL_RS01265, fadH, GAL_RS10725, GAL_RS15515 -> Electron transfer flavoprotein, alpha/beta-subunit, N-terminal, and Organelle inner membrane
